Heparin biosynthesis in Cisticola juncidis

Class: Glycan metabolism. Proteins placed by automatic annotation (unreviewed entries).

Member: heparosan-N-sulfate-glucuronate 5-epimerase (EC 5.1.3.17). Genes: Glce (CISJUN_R02289, A0A7L1QXZ4)
  [heparosan-N-sulfate](n) = [heparan-N-sulfate](n) [RHEA:20197]
Member: [heparan sulfate]-glucosamine N-sulfotransferase (EC 2.8.2.8). Genes: Ndst1 (CISJUN_R07219, A0A7L1R6V8)
  alpha-D-glucosaminyl-[heparan sulfate](n) + 3'-phosphoadenylyl sulfate = N-sulfo-alpha-D-glucosaminyl-[heparan sulfate](n) + adenosine 3',5'-bisphosphate + 2 H(+) [RHEA:21980]
Other members. Genes: Ndst4 (CISJUN_R03384, A0A7L1QH99), Ndst3 (CISJUN_R07897, A0A7L1QLH6), Ndst2 (CISJUN_R02998, A0A7L1QUL9)
